Organism: Pseudarthrobacter enclensis. Proteins placed by automatic annotation (unreviewed entries).

Member: pyridoxal 5'-phosphate synthase (glutamine hydrolyzing) (EC 4.3.3.6). Genes: pdxS (AS031_07240, A0A0V8ISW0)
  aldehydo-D-ribose 5-phosphate + D-glyceraldehyde 3-phosphate + L-glutamine = pyridoxal 5'-phosphate + L-glutamate + phosphate + 3 H2O + H(+) [RHEA:31507]
Member: pyridoxal 5'-phosphate synthase (glutamine hydrolyzing) (EC 4.3.3.6); glutaminase (EC 3.5.1.2). Genes: pdxT (AS031_07215, A0A0V8ISV9)
  aldehydo-D-ribose 5-phosphate + D-glyceraldehyde 3-phosphate + L-glutamine = pyridoxal 5'-phosphate + L-glutamate + phosphate + 3 H2O + H(+) [RHEA:31507]
  L-glutamine + H2O = L-glutamate + NH4(+) [RHEA:15889]

Pathway: pyridoxal 5'-phosphate biosynthesis (cofactor biosynthesis) in Pseudarthrobacter enclensis.
